Organism: Segatella oris C735. Proteins placed by automatic annotation (unreviewed entries).

Sub-pathway: D-alanine from L-alanine
Step 1 of 1: alanine racemase (EC 5.1.1.1). Genes: HMPREF0665_00948 (D7NBP3)
  L-alanine = D-alanine [RHEA:20249]

Pathway: D-alanine biosynthesis (amino-acid biosynthesis) in Segatella oris C735.
